Lus10039153.g targets
Linum usitatissimum, PlantRegMap

Targets with a motif in a conserved element (66):
Lus10008777.g, Lus10033954.g, Lus10020329.g, Lus10010312.g, Lus10033830.g, Lus10033227.g, Lus10036860.g, Lus10037939.g, Lus10033956.g, Lus10013412.g, Lus10027085.g, Lus10040624.g, Lus10024335.g, Lus10001809.g, Lus10020144.g, Lus10016315.g, Lus10010806.g, Lus10008322.g, Lus10001528.g, Lus10031787.g, Lus10039719.g, Lus10042475.g, Lus10004821.g, Lus10035647.g, Lus10040273.g,
Lus10009750.g, Lus10029576.g, Lus10015067.g, Lus10024963.g, Lus10023450.g, Lus10008899.g, Lus10008737.g, Lus10004437.g, Lus10023538.g, Lus10023537.g, Lus10040323.g, Lus10026488.g, Lus10020093.g, Lus10005155.g, Lus10035648.g, Lus10003503.g, Lus10027737.g, Lus10033223.g, Lus10039720.g, Lus10006306.g, Lus10039961.g, Lus10031366.g, Lus10015727.g, Lus10032818.g, Lus10025374.g,
Lus10003128.g, Lus10016852.g, Lus10011346.g, Lus10010227.g, Lus10040422.g, Lus10037237.g, Lus10008324.g, Lus10001707.g, Lus10029295.g, Lus10022808.g, Lus10032522.g, Lus10008287.g, Lus10023206.g, Lus10019918.g, Lus10011528.g, Lus10002581.g
